One subsystem of Hypericibacter-adhaerens (paromita98/RECONSTRUCTION-OF-GENOME-SCALE-METABOLIC-MODEL), a genome-scale metabolic model of Hypericibacter adhaerens: 11 reactions and 9 genes.

1. 1-(5-phospho-D-ribosyl)-ATP:diphosphate phospho-alpha-D-ribosyl-transferase, EC 2.4.2.17
   ATP + PRPP → PPi + H+ + Phosphoribosyl-ATP  (cytosol)

2. Phosphoribosyl-ATP pyrophosphohydrolase, EC 3.6.1.31
   H2O + Phosphoribosyl-ATP → PPi + 2 H+ + Phosphoribosyl-AMP  (cytosol)

3. 1-(5-phospho-D-ribosyl)-AMP 1,6-hydrolase, EC 3.5.4.19
   H2O + Phosphoribosyl-AMP ⇌ phosphoribosylformiminoaicar-phosphate  (cytosol)

4. N-(5'-Phospho-D-ribosylformimino)-5-amino-1- (5''-phospho-D-ribosyl)-4-imidazolecarboxamide ketol-isomerase, EC 5.3.1.16
   H+ + phosphoribosylformiminoaicar-phosphate ⇌ phosphoribulosylformimino-AICAR-phosphate  (cytosol)
   Genes: NZ_CP042582_1_5563292_5562573

5. Imidazole-glycerol-3-phosphate synthase, EC 4.3.2.10
   2 H+ + L-Glutamate + D-erythro-imidazol-glycerol-phosphate + AICAR ⇌ L-Glutamine + phosphoribulosylformimino-AICAR-phosphate  (cytosol)
   Genes: NZ_CP042582_1_5562531_5561824

6. L-Histidinol-phosphate phosphohydrolase, EC 3.1.3.15
   H2O + L-histidinol-phosphate → Phosphate + L-Histidinol  (cytosol)
   Genes: NZ_CP042582_1_3555860_3556621 or NZ_CP042582_1_524547_523795

7. L-Histidinol:NAD+ oxidoreductase, EC 1.1.1.23
   H2O + 2 NAD + L-Histidinol → 3 H+ + 2 NADH + L-Histidine  (cytosol)
   Genes: NZ_CP042582_1_4008030_4006801 or NZ_CP042582_1_4130080_4128794 or NZ_CP042582_1_4646719_4645460

8. L-Histidinol:NAD+ oxidoreductase, EC 1.1.1.23
   NAD + L-Histidinol ⇌ H+ + NADH + L-Histidinal  (cytosol)
   Genes: NZ_CP042582_1_4008030_4006801 or NZ_CP042582_1_4130080_4128794 or NZ_CP042582_1_4646719_4645460

9. L-Histidinal:NAD+ oxidoreductase, EC 1.1.1.23
   H2O + NAD + L-Histidinal → 2 H+ + NADH + L-Histidine  (cytosol)
   Genes: NZ_CP042582_1_4008030_4006801 or NZ_CP042582_1_4130080_4128794 or NZ_CP042582_1_4646719_4645460

10. 5-Amino-2-oxopentanoate:2-oxoglutarate aminotransferase, EC 2.6.1.9
   2-Oxoglutarate + L-histidinol-phosphate ⇌ L-Glutamate + imidazole acetol-phosphate  (cytosol)
   Genes: NZ_CP042582_1_4957067_4956006

11. D-erythro-1-(Imidazol-4-yl)glycerol 3-phosphate hydro-lyase, EC 4.2.1.19
   D-erythro-imidazol-glycerol-phosphate → H2O + imidazole acetol-phosphate  (cytosol)
   Genes: NZ_CP042582_1_5565409_5564819

Subsystem: L-histidine biosynthesis